Peptidoglycan recycling in Mucilaginibacter mali

Class: Cell wall biogenesis. Proteins placed by automatic annotation (unreviewed entries).

Member: anhydro-N-acetylmuramic acid kinase (EC 2.7.1.170). Genes: anmK (HQ865_18310, A0A7D4UE85)
  1,6-anhydro-N-acetyl-beta-muramate + ATP + H2O = N-acetyl-D-muramate 6-phosphate + ADP + H(+) [RHEA:24952]
